AGORA2 Nosocomiicoccus massiliensis NP2: Phenylalanine metabolism
Organism: Nosocomiicoccus massiliensis NP2
5 reactions and 5 genes.
Reactions are grouped by the subsystem they have in other AGORA2 strains.

- D-Erythrose 4-phosphate + H2O + Phosphoenolpyruvate -> 2-Dehydro-3-deoxy-D-arabino-heptonate 7-phosphate + phosphate in the cytoplasm. 3-deoxy-D-arabino-heptulosonate 7-phosphate synthetase (EC 4.1.2.15), encoded by unknown genes and TJ68_RS07910.
- 3-Dehydroshikimate + H+ + NADPH <-> NADP+ + Shikimate in the cytoplasm. shikimate dehydrogenase (EC 1.1.1.25), encoded by TJ68_RS01770.
- ATP + Shikimate -> ADP + H+ + Shikimate 5-phosphate in the cytoplasm. shikimate kinase (EC 2.7.1.71), encoded by TJ68_RS01455.
- Phosphoenolpyruvate + Shikimate 5-phosphate <-> 5-O-(1-Carboxyvinyl)-3-phosphoshikimate + phosphate in the cytoplasm. 3-phosphoshikimate 1-carboxyvinyltransferase (EC 2.5.1.19), encoded by TJ68_RS00365.
- 5-O-(1-Carboxyvinyl)-3-phosphoshikimate -> chorismate + phosphate in the cytoplasm. chorismate synthase (EC 4.2.3.5), encoded by TJ68_RS00375.